One subsystem of AGORA2 Paeniclostridium sordellii SSCC35109, a genome-scale metabolic model of Paeniclostridium sordellii SSCC35109, version 2.01: 9 reactions and 10 genes.
Reactions are grouped by the subsystem they have in other AGORA2 strains.

reaction | equation | compartment | EC | gene rule | PMID
NAD Kinase | ATP + NAD+ → ADP + H+ + NADP+ | cytoplasm | 2.7.1.23 | Paeniclostridium_sordellii_SSCC35109__.RAST.CDS.165 | -
NAD kinase (dTTP) | dTTP + NAD+ → dTDP + H+ + NADP+ | cytoplasm | 2.7.1.23 | Paeniclostridium_sordellii_SSCC35109__.RAST.CDS.165 | -
Purine-Nucleoside Phosphorylase | phosphate + N-Ribosylnicotinamide ⇌ H+ + Nicotinamide + alpha-D-Ribose 1-phosphate | cytoplasm | 2.4.2.-, 2.4.2.1 | Paeniclostridium_sordellii_SSCC35109__.RAST.CDS.2674 or Paeniclostridium_sordellii_SSCC35109__.RAST.CDS.1547 or Paeniclostridium_sordellii_SSCC35109__.RAST.CDS.1747 or Paeniclostridium_sordellii_SSCC35109__.RAST.CDS.498 | -
nicotinamidase | H2O + Nicotinamide → Nicotinate + Ammonium | cytoplasm | 3.5.1.19 | Paeniclostridium_sordellii_SSCC35109__.RAST.CDS.2203 | -
NAPRTase | H+ + Nicotinate + 5-Phospho-alpha-D-ribose 1-diphosphate → Nicotinate D-ribonucleotide + Diphosphate | cytoplasm | 2.4.2.11 | Paeniclostridium_sordellii_SSCC35109__.RAST.CDS.81 | -
Nicotinate-Nucleotide Adenylyltransferase | ATP + H+ + Nicotinate D-ribonucleotide → Deamino-NAD+ + Diphosphate | cytoplasm | 2.7.7.1, 2.7.7.18 | Paeniclostridium_sordellii_SSCC35109__.RAST.CDS.235 | -
NAD synthase (nh3) | ATP + Deamino-NAD+ + Ammonium → AMP + H+ + NAD+ + Diphosphate | cytoplasm | 6.3.1.5, 6.3.5.1 | Paeniclostridium_sordellii_SSCC35109__.RAST.CDS.3080 | -
Nicotinate-nucleotide dimethylbenzimidazole phosphoribosyltransferase | 5,6-Dimethylbenzimidazole + Nicotinate D-ribonucleotide → N1-(5-Phospho-alpha-D-ribosyl)-5,6-dimethylbenzimidazole + H+ + Nicotinate | cytoplasm | 2.4.2.21 | Paeniclostridium_sordellii_SSCC35109__.RAST.CDS.1993 | -
nucleotide phosphatase | H+ + Nicotinate + alpha-D-Ribose 1-phosphate ⇌ Nicotinate D-ribonucleoside + phosphate | cytoplasm | 2.4.2.1 | Paeniclostridium_sordellii_SSCC35109__.RAST.CDS.2674 or Paeniclostridium_sordellii_SSCC35109__.RAST.CDS.1747 or Paeniclostridium_sordellii_SSCC35109__.RAST.CDS.1547 or Paeniclostridium_sordellii_SSCC35109__.RAST.CDS.498 | -

Genes: Paeniclostridium_sordellii_SSCC35109__.RAST.CDS.165, Paeniclostridium_sordellii_SSCC35109__.RAST.CDS.3080, Paeniclostridium_sordellii_SSCC35109__.RAST.CDS.81, Paeniclostridium_sordellii_SSCC35109__.RAST.CDS.2203, Paeniclostridium_sordellii_SSCC35109__.RAST.CDS.235, Paeniclostridium_sordellii_SSCC35109__.RAST.CDS.1993, Paeniclostridium_sordellii_SSCC35109__.RAST.CDS.2674, Paeniclostridium_sordellii_SSCC35109__.RAST.CDS.1747, Paeniclostridium_sordellii_SSCC35109__.RAST.CDS.1547, Paeniclostridium_sordellii_SSCC35109__.RAST.CDS.498

Subsystem: NAD metabolism